# Pathogenic Escherichia coli infection - Candidatus Pantoea carbekii US
KEGG pathway pck05130
Organism: Candidatus Pantoea carbekii US (Prokaryotes > Bacteria > Enterobacteria > Pantoea)
Genes are placed on KEGG's reference pathway by orthology. The organism may not use every step.
Class: Human Diseases > Infectious disease: bacterial

[Genes]
BMSBPS_0241: glyceraldehyde-3-phosphate dehydrogenase [K00134; EC 1.2.1.12]
